# cell > division;RNA

Organism: Chlamydomonas reinhardtii
Source: MapMan bin assignment (MapMan 3, JGI v5.5)

cell > division;RNA > regulation of transcription (4):
- CHLRE_12g498450v5 (uncharacterized protein)
- CHLRE_13g572950v5 (uncharacterized protein)
- CHLRE_13g573000v5 (uncharacterized protein)
- CHLRE_16g691050v5 (uncharacterized protein)

cell > division;RNA > processing (2):
CHLRE_12g507250v5, CHLRE_06g278097v5

Parent bin: cell
Child terms with annotated genes: cell > division;RNA > regulation of transcription (4); cell > division;RNA > processing (2)
